A KEGG organism pathway
Organism: Streptomyces fagopyri (Prokaryotes > Bacteria > Actinomycetota > Streptomyces)
Genes are placed on KEGG's reference pathway by orthology. The organism may not use every step.
Only part of this genome's gene assignments is listed here.

Genes
- mmuM (GFH48_10680): homocysteine S-methyltransferase [K00547; EC 2.1.1.10]
- metH (GFH48_32080): methionine synthase [K00548; EC 2.1.1.13]
- GFH48_13615: aminotransferase class I/II-fold pyridoxal phosphate-dependent enzyme [K00600; EC 2.1.2.1]
- GFH48_14125: serine hydroxymethyltransferase [K00600; EC 2.1.2.1]
- GFH48_16785: glycine hydroxymethyltransferase [K00600; EC 2.1.2.1]

This pathway is Folate transport and metabolism - Streptomyces fagopyri.
KEGG pathway sfy04981
Class: Organismal Systems > Digestive system
